RNA biosynthesis > DNA-dependent RNA polymerase (Pol) complexes > Pol III catalytic components > subunit 1
Aquilegia oxysepala, MapMan bin assignment (PLAZA 5.0)

Identifier: 15.1.3.1
Parent bin: RNA biosynthesis > DNA-dependent RNA polymerase (Pol) complexes > Pol III catalytic components

Genes assigned to this bin (2):
- Aqoxy4G03122
- Aqoxy4G03124
